Malonyl-CoA biosynthesis in Desulfomarina profundi

Class: Lipid metabolism. Proteins placed by automatic annotation (unreviewed entries).

Other members. Genes: DGMP_26940 (A0A8D5JSD8)
